Organism: Esox lucius. Proteins placed by automatic annotation (unreviewed entries).

Member: [heparan sulfate]-glucosamine N-sulfotransferase (EC 2.8.2.8). Genes: ENSELUG00000004939.3 (A0A3P8XGK8), ENSELUG00000016305.3 (A0A3P9A6Q7)
  alpha-D-glucosaminyl-[heparan sulfate](n) + 3'-phosphoadenylyl sulfate = N-sulfo-alpha-D-glucosaminyl-[heparan sulfate](n) + adenosine 3',5'-bisphosphate + 2 H(+) [RHEA:21980]
Member: protein xylosyltransferase (EC 2.4.2.26). Genes: ENSELUG00000003635.3 (A0A3P8XCA2), XYLT2 (A0A3P8YM62), ENSELUG00000012771.3 (A0A3P9A0K8)
  L-seryl-[protein] + UDP-alpha-D-xylose = 3-O-(beta-D-xylosyl)-L-seryl-[protein] + UDP + H(+) [RHEA:50192]
Other members. Genes: ENSELUG00000012593.3 (A0A3P8Y6U9), NDST3 (A0A6Q2X698)

Pathway: heparan sulfate biosynthesis (glycan metabolism) in Esox lucius.
